# Cell wall organisation > pectin > rhamnogalacturonan I > modification and degradation > beta-galactosidase (BGAL)

Organism: Pisum sativum
Source: MapMan bin assignment (PLAZA 5.0)

Genes assigned to this bin (16):
- Psat0s471g0280
- Psat5g293720
- Psat7g224360
- Psat7g224640
- Psat5g002480
- Psat2g153120
- Psat4g015080
- Psat5g292840
- Psat6g008000
- Psat4g096880
- Psat7g074600
- Psat2g156760
- Psat7g176200
- Psat1g141440
- Psat5g277880
- Psat5g086120

Identifier: 21.3.2.2.3
Parent bin: Cell wall organisation > pectin > rhamnogalacturonan I > modification and degradation
